Organism: Dioscorea dumetorum
Source: MapMan bin assignment (PLAZA 5.0)

Biosynthesis (11):
DDU139G0023, DDU252G0004, DDU801G0461, DDU512G0005, DDU685G0005, DDU272G0389, DDU550G0237, DDU506G0357, DDU149G0010, DDU550G0630, DDU565G0016

Exine formation (5):
DDU324G0050, DDU611G0013, DDU606G0055, DDU607G0021, DDU743G0250

MapMan bin: Cell wall organisation > sporopollenin
Identifier: 21.8
Parent bin: Cell wall organisation
Child terms with annotated genes: Cell wall organisation > sporopollenin > biosynthesis (11); Cell wall organisation > sporopollenin > exine wall formation (5)
